Organism: Oryza alta
Source: MapMan bin assignment (PLAZA 5.0)

Genes assigned to this bin (12):
GWHGAZTO046294, GWHGAZTO069790, GWHGAZTO018406, GWHGAZTO098954, GWHGAZTO099040, GWHGAZTO052630, GWHGAZTO020005, GWHGAZTO017538, GWHGAZTO071669, GWHGAZTO052548, GWHGAZTO073284, GWHGAZTO089328

MapMan bin: Chromatin organisation > chromatin structure > DNA bending > architectural protein (HMG-B)
Identifier: 12.1.3.1
Parent bin: Chromatin organisation > chromatin structure > DNA bending
